Selenocysteinyl-tRNA(Sec) biosynthesis in Campylobacter blaseri

Class: Aminoacyl-tRNA biosynthesis. Proteins placed by automatic annotation (unreviewed entries).

Sub-pathway: L-seryl-tRNA(Sec) from L-serine and tRNA(Sec)
Step 1 of 1: serine--tRNA ligase (EC 6.1.1.11). Genes: serS (CQ405_04605, A0A2P8R1I5)
  tRNA(Ser) + L-serine + ATP = L-seryl-tRNA(Ser) + AMP + diphosphate + H(+) [RHEA:12292]
  tRNA(Sec) + L-serine + ATP = L-seryl-tRNA(Sec) + AMP + diphosphate + H(+) [RHEA:42580]

Sub-pathway: selenocysteinyl-tRNA(Sec) from L-seryl-tRNA(Sec) (bacterial route)
Step 1 of 1: L-seryl-tRNA(Sec) selenium transferase (EC 2.9.1.1). Genes: selA (CQ405_01570, A0A2P8R442)
  L-seryl-tRNA(Sec) + selenophosphate + H(+) = L-selenocysteinyl-tRNA(Sec) + phosphate [RHEA:22728]
